Cellular respiration > oxidative phosphorylation > ATP synthase complex > membrane MF0 subcomplex > subunit ATP6
Carica papaya, MapMan bin assignment (PLAZA 5.0)

Identifier: 2.4.6.1.7
Parent bin: Cellular respiration > oxidative phosphorylation > ATP synthase complex > membrane MF0 subcomplex

Genes assigned to this bin (1):
- Cpa.g.sc190.10
